Aromatic Acid Breakdown in Streptacidiphilus albus JL83
Subsystem of EMBL GEMs Streptacidiphilus albus JL83, a genome-scale metabolic model of Streptacidiphilus albus JL83. It holds 3 reactions and 2 genes.
The model file names no subsystems; reactions are grouped by the subsystem or pathway that their identifiers have in BiGG, VMH, KEGG or MetaCyc, so a group may be only a fragment of its pathway.

1. HPA permease (3HOXPACt2pp)
   H+ [periplasm] + 3 Hydroxyphenylacetic acid [periplasm] => H+ [cytosol] + 3 Hydroxyphenylacetic acid [cytosol]
   Genes: WP_034087459.1

2. HPA monooxygenase (3HPAOX), EC 1.14.14.9
   H+ + NADH + O2 + 3 Hydroxyphenylacetic acid => H2O + NAD+ + 3-4-Dihydroxyphenylacetate  (cytosol)

3. Phenylacetic acid transport via outer membrane porin (PACt1)
   Phenylacetic acid [extracellular space] <=> Phenylacetic acid [periplasm]
   Genes: WP_034091881.1